# Efferocytosis - Haliaeetus leucocephalus (bald eagle)
KEGG pathway hle04148
Organism: Haliaeetus leucocephalus (bald eagle) (Eukaryotes > Animals > Birds > Accipitriformes)
Derived from the reference map by orthology, which does not show that the pathway is active here.
Only part of this genome's gene assignments is listed here.
Class: Cellular Processes > Transport and catabolism

Interactions and regulation (reference wiring, genes placed by orthology)
* CASP3 activates XKR9 group (XKR9, XKR7, XKR4, XKR6).
* CASP3 inhibits ATP8A2 group (ATP8A2, ATP8A1, ATP11C, ATP11B, ATP11A).
* XKR9 group binds BSG.
* XKR9 group changes state to Phosphatidylserine.
* Phosphatidylserine binds MFGE8, GAS6, PROS1, 104839092 [TIMD4] and STAB1/STAB2.
* MFGE8 binds ITGAV.
* ITGAV binds ITGB3/ITGB5.
* ITGB3/ITGB5 binds PTK2.
* PTK2 phosphorylates BCAR1.
* BCAR1 binds CRK/CRKL.
* CRK/CRKL activates DOCK1 by binding.
* DOCK1 activates RAC1.
* RAC1 activates ABCA7/ABCA1.
* GAS6 binds MERTK and TYRO3.
* MERTK indirectly activates MAPK1.
* MAPK1 indirectly induces expression of PTGS2 and ATP2A3/ATP2A2.
* PTGS2 indirectly activates Prostaglandin E2.
* Prostaglandin E2 activates PTGER2/PTGER4.
* PTGER2/PTGER4 indirectly activates CREB1.
* ATP2A3/ATP2A2 indirectly inhibits CAMK2B group (CAMK2B, CAMK2G, CAMK2D, CAMK2A).
* CAMK2B group phosphorylates MAPK11 group (MAPK11, MAPK12, MAPK14, MAPK13).
* MAPK11 group phosphorylates MAPKAPK2.
* MAPKAPK2 changes state to ALOX5 (phosphorylation).
* TYRO3 binds 104841266 [ELMO1].
* 104841266 [ELMO1] binds DOCK1.
* PROS1 binds MERTK and TYRO3.
* 104839092 [TIMD4] activates RAC1.
* STAB1/STAB2 binds GULP1.
* GULP1 activates RAC1.
* ATP8A2 group binds CDC50A/104831651 [TMEM30].
* ATP8A2 group changes state to Phosphatidylserine.
* ATP binds P2RY2/P2RY6/P2RY12.
* UTP binds P2RY2/P2RY6/P2RY12.
* Sphingosine 1-phosphate binds S1PR1.
* S1PR1 activates NFATC2/NFATC1/NFATC3.
* NFATC2/NFATC1/NFATC3 induces expression of HIF1A/ARNT.
* CX3CL1 binds CX3CR1.
* CX3CR1 indirectly induces expression of MERTK.
* THBS1 binds CD36.
* CD36 indirectly activates MAP2K1/MAP2K2.
* MAP2K1/MAP2K2 phosphorylates MAPK1.
* ANO6 group (ANO6, ANO3, ANO4, ANO5, ANO7, ANO9) changes state to Phosphatidylserine.
* CALR3/CALR binds LRP1 and C1QB.
* C1QB binds LRP1 and SCARF1.
* LRP1 binds GULP1.
* SCARF1 binds GULP1.
* CD47 binds SIRPB1/SIRPA.
* SIRPB1/SIRPA activates PTPN6, PTPN11/104837927 [PTPN11] and PECAM1.
* PECAM1 activates PTPN6.
* PECAM1 binds PECAM1.
* ADAM17 group (ADAM17, ADAM10, ADAM9, 104840787 [ADAM9]) inhibits MERTK.
* MEGF10/MEGF11 binds C1QB and GULP1.
* JAK2 phosphorylates MAPK1.
* MAPK1 activates CEBPB.
* CEBPB induces expression of PPARG.
* PPARG binds RXRA.
* PPARG induces expression of MERTK, GAS6, MFGE8 and CD36.
* RAB5A/RAB5B/RAB5C binds TGFBRAP1 group (TGFBRAP1, VPS8, VPS11, VPS16, VPS18, VPS33A).
* S-Adenosyl-L-methionine activates DNMT3A.
* DNMT3A indirectly inhibits DUSP4 group (DUSP4, DUSP5, DUSP8, DUSP7, DUSP16).
* DUSP4 group inhibits MAPK1.
* NAD+ activates SIRT1.
* SIRT1 activates PBX1.
* PBX1 induces expression of IL10.
* SLC66A1/SLC66A1L changes state to L-Arginine.
* VPS11 group (VPS11, VPS16, VPS18, VPS33A, VPS39, VPS41) binds RAB7A/RAB7B.
* NR1H3 induces expression of ABCA7/ABCA1.
* PLA2G15 activates PPARD/PPARG.

Genes
* 104842602: ubiquinol-cytochrome c reductase iron-sulfur subunit [K00411; EC 7.1.1.8]
* ALOX5 (104829333): arachidonate 5-lipoxygenase [K00461; EC 1.13.11.34]
* 104843152: caspase 1 [K01370; EC 3.4.22.36]
* ARG2 (104835974): arginase [K01476; EC 3.5.3.1]
* ODC1 (104831242): ornithine decarboxylase [K01581; EC 4.1.1.17]
* CASP3 (104833382): caspase 3 [K02187; EC 3.4.22.56]
* PANX1 (104838504): pannexin 1 [K03443]
* PROS1 (104831832): protein S [K03908]
* C1QB (104837803): complement C1q subcomponent subunit B [K03987]
* CX3CR1 (104833766): CX3C chemokine receptor 1 [K04192]
* PTGER2 (104839475): prostaglandin E receptor 2 [K04259]
* PTGER4 (104843077): prostaglandin E receptor 4 [K04261]
* P2RY2 (104837482): P2Y purinoceptor 2 [K04269]
* P2RY6 (104837483): P2Y purinoceptor 6 [K04272]
* S1PR1 (104829410): sphingosine 1-phosphate receptor 1 [K04288]
* P2RY12 (104842517): P2Y purinoceptor 12 [K04298]
* MAP2K1 (104834611): dual specificity mitogen-activated protein kinase kinase 1 [K04368; EC 2.7.12.2]
* MAP2K2 (104828537): dual specificity mitogen-activated protein kinase kinase 2 [K04369; EC 2.7.12.2]
* MAPK1 (104840603): mitogen-activated protein kinase 1 [K04371; EC 2.7.11.24]
* RAC1 (104833513): Ras-related C3 botulinum toxin substrate 1 [K04392]
* 104828898: caspase 7 [K04397; EC 3.4.22.60]
* CASP7 (104830061): caspase 7 [K04397; EC 3.4.22.60]
* CRK (104835560): C-crk adapter molecule crk [K04438]
* CRKL (104836650): C-crk adapter molecule crk [K04438]
* MAPK11 (104840382): mitogen-activated protein kinase 11 isoform X1 [K04441; EC 2.7.11.24]
* MAPK12 (104840411): mitogen-activated protein kinase 12 [K04441; EC 2.7.11.24]
* MAPK14 (104842349): mitogen-activated protein kinase 14 isoform X1 [K04441; EC 2.7.11.24]
* MAPK13 (104842350): mitogen-activated protein kinase 13 isoform X1 [K04441; EC 2.7.11.24]
* MAPKAPK2 (104839534): MAP kinase-activated protein kinase 2 [K04443; EC 2.7.11.1]
* NFATC1 (104837726): nuclear factor of activated T-cells, cytoplasmic 1 [K04446]
* JAK2 (104843226): tyrosine-protein kinase JAK2 [K04447; EC 2.7.10.2]
* DUSP4 (104827779): dual specificity protein phosphatase [K04459; EC 3.1.3.16, 3.1.3.48]
* DUSP5 (104830076): dual specificity protein phosphatase [K04459; EC 3.1.3.16, 3.1.3.48]
* DUSP8 (104830846): dual specificity protein phosphatase [K04459; EC 3.1.3.16, 3.1.3.48]
* DUSP7 (104835202): dual specificity protein phosphatase [K04459; EC 3.1.3.16, 3.1.3.48]
* DUSP16 (104836622): dual specificity protein phosphatase [K04459; EC 3.1.3.16, 3.1.3.48]
* PPARD (104842360): peroxisome proliferator-activated receptor delta [K04504]
* CAMK2B (104829024): calcium\/calmodulin-dependent protein kinase type II subunit beta [K04515; EC 2.7.11.17]
* CAMK2G (104831906): calcium\/calmodulin-dependent protein kinase type II subunit gamma isoform X1 [K04515; EC 2.7.11.17]
* CAMK2D (104836798): calcium\/calmodulin-dependent protein kinase type II subunit delta isoform X1 [K04515; EC 2.7.11.17]
* CAMK2A (104838901): calcium\/calmodulin-dependent protein kinase type II subunit alpha isoform X1 [K04515; EC 2.7.11.17]
* LRP1 (104830360): low-density lipoprotein receptor-related protein 1 (alpha-2-macroglobulin receptor) [K04550]
* SPHK1 (104839199): sphingosine kinase [K04718; EC 2.7.1.91]
* TYRO3 (104839659): tyrosine-protein kinase receptor TYRO3 [K05116; EC 2.7.10.1]
* MERTK (104836456): tyrosine-protein kinase Mer [K05117; EC 2.7.10.1]
* IL10 (104839037): interleukin-10 [K05443]
* GAS6 (104836962): growth arrest-specific 6 [K05464]
* CX3CL1 (104842673): C-X3-C motif chemokine 1 [K05508]
* ABCA7 (104829162): ATP-binding cassette, subfamily A (ABC1), member 1 [K05641]
* ABCA1 (104830367): ATP-binding cassette, subfamily A (ABC1), member 1 [K05641]
* PTPN6 (104831778): tyrosine-protein phosphatase non-receptor type 6 [K05697; EC 3.1.3.48]
* PTK2 (104842104): focal adhesion kinase 1 isoform X1 [K05725; EC 2.7.10.2]
* BCAR1 (104842161): breast cancer anti-estrogen resistance 1 [K05726]
* ATP2A3 (104835499): P-type Ca2+ transporter type 2A [K05853; EC 7.2.2.10]
* ATP2A2 (104840901): P-type Ca2+ transporter type 2A [K05853; EC 7.2.2.10]
* CREB1 (104830259): cyclic AMP-responsive element-binding protein 1 [K05870]
* ADAM17 (104831248): disintegrin and metalloproteinase domain-containing protein 17 [K06059; EC 3.4.24.86]
* PLA2G15 (104842704): lysophospholipase III [K06129; EC 3.1.1.5]
* CD36 (104840176): CD36 antigen [K06259]
* CD47 (104831626): CD47 antigen (Rh-related antigen, integrin-associated signal transducer) [K06266]
* CD24 (104835416): CD24 antigen [K06469]
* PECAM1 (104838730): platelet endothelial cell adhesion molecule isoform X1 [K06471]
* ITGAV (104841535): integrin alpha V [K06487]
* ITGB3 (104827973): integrin beta 3 [K06493]
* BSG (104829153): basigin [K06535]
* SIRPB1 (104832991): signal-regulatory protein alpha/beta1/gamma [K06551]
* SIRPA (104832992): signal-regulatory protein alpha/beta1/gamma [K06551]
* ITGB5 (104832634): integrin beta 5 [K06588]
* ADAM10 (104834711): disintegrin and metalloproteinase domain-containing protein 10 [K06704; EC 3.4.24.81]
* ADAM9 (104828962): disintegrin and metalloproteinase domain-containing protein 9 [K06834; EC 3.4.24.-]
* 104840787: disintegrin and metalloproteinase domain-containing protein 9 [K06834; EC 3.4.24.-]
* 104837927: tyrosine-protein phosphatase non-receptor type 11 [K07293; EC 3.1.3.48]
* PTPN11 (104840853): tyrosine-protein phosphatase non-receptor type 11 [K07293; EC 3.1.3.48]
* SLC2A1 (104837812): MFS transporter, SP family, solute carrier family 2 (facilitated glucose transporter), member 1 [K07299]
* RAB14 (104833827): Ras-related protein Rab-14 [K07881]
* RAB5A (104843133): Ras-related protein Rab-5A [K07887]
* RAB5B (104830285): Ras-related protein Rab-5B [K07888]
* RAB5C (104842940): Ras-related protein Rab-5C [K07889]
* RAB7A (104834572): Ras-related protein Rab-7A [K07897; EC 3.6.5.2]
* RAB7B (104839133): Ras-related protein Rab-7B [K07898]
* RAB17 (104838310): Ras-related protein Rab-17 [K07909]
* CALR3 (104828566): calreticulin [K08057]
* CALR (104833230): calreticulin [K08057]
* SLC16A1 (104838813): MFS transporter, MCT family, solute carrier family 16 (monocarboxylic acid transporters), member 1 [K08179]
* HIF1A (104842070): hypoxia-inducible factor 1-alpha [K08268]
* GPR132 (104842051): G protein-coupled receptor 132 [K08426]
* RXRA (104833856): retinoic acid receptor RXR-alpha isoform X1 [K08524]
* PPARG (104842229): peroxisome proliferator-activated receptor gamma [K08530]
* NR1H3 (104839699): oxysterols receptor LXR-alpha isoform X1 [K08536]
* CPT1A (104828675): carnitine O-palmitoyltransferase 1, liver isoform [K08765; EC 2.3.1.21]
* ARNT (104830530): aryl hydrocarbon receptor nuclear translocator isoform X1 [K09097]
* PBX1 (104840610): pre-B-cell leukemia transcription factor 1 isoform X1 [K09355]
* CEBPB (104833099): CCAAT/enhancer-binding protein beta [K10048]
* CH25H (104830185): cholesterol 25-hydroxylase [K10223; EC 1.14.99.38]
* SIRT1 (104839601): NAD-dependent protein deacetylase sirtuin 1 [K11411; EC 2.3.1.286]
* PTGS2 (104840027): prostaglandin-endoperoxide synthase 2 [K11987; EC 1.14.99.1]
* 104841266: engulfment and cell motility protein 1 [K12366]
* SGK1 (104836223): serine\/threonine-protein kinase Sgk1 isoform X1 [K13302; EC 2.7.11.1]
* DOCK1 (104840763): dedicator of cytokinesis protein 1 [K13708]
* ATP8A2 (104834959): phospholipid-transporting ATPase [K14802; EC 7.6.2.1]
* ATP8A1 (104836106): phospholipid-transporting ATPase [K14802; EC 7.6.2.1]
* PLA2G6 (104832265): calcium-independent phospholipase A2 [K16343; EC 3.1.1.4]
* THBS1 (104835981): thrombospondin-1 [K16857]
* MFGE8 (104834735): lactadherin [K17253]
* NFATC2 (104833209): nuclear factor of activated T-cells, cytoplasmic 2 [K17332]
* NFATC3 (104842705): nuclear factor of activated T-cells, cytoplasmic 3 [K17333]
* DNMT3A (104830752): DNA (cytosine-5)-methyltransferase 3A isoform X1 [K17398; EC 2.1.1.37]
* STAB2 (104831045): stabilin-2 [K19013]
* STAB1 (104828153): stabilin-1 [K19020]
* ANO5 (104829459): anoctamin-5 [K19480]
* ANO3 (104829464): anoctamin-3 [K19498]
* ANO4 (104828353): anoctamin-4 [K19499]
* ANO6 (104835878): anoctamin-6 [K19500]
* ANO7 (104827936): anoctamin-7 [K19501]
* ANO9 (104832097): anoctamin-9 [K19503]
* CPT1B (104830873): carnitine O-palmitoyltransferase 1, muscle isoform [K19523; EC 2.3.1.21]
* TGFBRAP1 (104836911): vacuolar protein sorting-associated protein 3 [K20177]
* VPS8 (104827918): vacuolar protein sorting-associated protein 8 [K20178]
* VPS11 (104836468): vacuolar protein sorting-associated protein 11 [K20179]
* VPS16 (104832335): vacuolar protein sorting-associated protein 16 [K20180]
* VPS18 (104839671): vacuolar protein sorting-associated protein 18 [K20181]
* VPS33A (104840882): vacuolar protein sorting-associated protein 33A [K20182]
* VPS39 (104839735): Vam6/Vps39-like protein vacuolar protein sorting-associated protein 39 [K20183]
* VPS41 (104840662): vacuolar protein sorting-associated protein 41 [K20184]
* GULP1 (104841513): PTB domain-containing engulfment adapter protein 1 [K23285]
* SLC66A1 (104837847): solute carrier family 66 (lysosomal lysine-arginine transporter), member 1 [K23678]
* SLC66A1L (104842539): solute carrier family 66 (lysosomal lysine-arginine transporter), member 1 [K23678]
* MEGF10 (104830879): multiple epidermal growth factor-like domains protein 10 isoform X1 [K24068]
* MEGF11 (104834606): multiple epidermal growth factor-like domains protein 11 [K24068]
* SCARF1 (104835568): scavenger receptor class F member 1 [K24318]
* XKR7 (104832965): XK-related protein 4/6/7 [K26811]
* XKR4 (104841348): XK-related protein 4/6/7 [K26811]
* XKR6 (104841497): XK-related protein 4/6/7 [K26811]
* XKR9 (104837032): XK-related protein 9 [K26814]
* ATP11C (104834879): phospholipid-transporting ATPase [K26934; EC 7.6.2.1]
* ATP11B (104835121): phospholipid-transporting ATPase [K26934; EC 7.6.2.1]
* ATP11A (104836876): phospholipid-transporting ATPase [K26934; EC 7.6.2.1]
* CDC50A (104830711): cell cycle control protein 50 [K26935]
* 104831651: cell cycle control protein 50 [K26935]
* 104839092: T-cell immunoglobulin and mucin domain-containing protein 4 [K26936]
